Biotin biosynthesis in Apostasia shenzhenica

Class: Cofactor biosynthesis. Proteins placed by automatic annotation (unreviewed entries).

Other members. Genes: BIO2 (AXF42_Ash000602, A0A2I0AGU1)
